One subsystem of EMBL GEMs Nocardiopsis potens DSM 45234, a genome-scale metabolic model of Nocardiopsis potens DSM 45234: 6 reactions and 11 genes.
The model file names no subsystems; reactions are grouped by the subsystem or pathway that their identifiers have in BiGG, VMH, KEGG or MetaCyc, so a group may be only a fragment of its pathway.

- Menaquinone 8 [cytosol] + Succinate [cytosol] + 2 H+ [periplasm] -> Fumarate [cytosol] + 2 H+ [cytosol] + Menaquinol 8 [cytosol]. Fumarate reductase / succinate dehydrogenase (irreversible) (periplasmic, membrane potential dissipating), encoded by WP_017596368.1 and WP_017596369.1 and WP_040711486.1.
- FAD + Glycerol 3-phosphate -> Dihydroxyacetone phosphate + FADH2 in the cytosol. Glycerol-3-phosphate dehydrogenase (FAD) (EC 1.1.99.5), encoded by WP_017596150.1.
- H+ + NADPH + Succinic semialdehyde <-> Gamma-hydroxybutyrate + NADP+ in the cytosol. Gamma-hydroxybutyrate dehydrogenase (NADPH) (EC 1.1.1.-, 1.1.1.), encoded by WP_017596493.1.
- Butanoyl-CoA <-> Isobutyryl-CoA in the cytosol. Isobutyryl-CoA mutase (EC 5.4.99.13), encoded by WP_017593609.1 and WP_081620756.1.
- Myo-Inositol + NAD+ -> H+ + NADH + 2-Inosose in the cytosol. Inositol 2-dehydrogenase (EC 1.1.1.18), encoded by WP_017592074.1 or WP_017592083.1 or WP_017592884.1.
- ATP + Phosphate + Pyruvate -> AMP + H+ + Phosphoenolpyruvate + Diphosphate in the cytosol. Pyruvate,phosphate dikinase. (EC 2.7.9.1), encoded by WP_017594655.1.

Genes: WP_017596368.1, WP_017596369.1, WP_040711486.1, WP_017596150.1, WP_017596493.1, WP_017593609.1, WP_081620756.1, WP_017592074.1, WP_017592083.1, WP_017592884.1, WP_017594655.1

Subsystem: Central Metabolism